KDO(2)-lipid A biosynthesis in Advenella incenata

Class: Glycolipid biosynthesis. Proteins placed by automatic annotation (unreviewed entries).

Other members. Genes: acpP (EV681_1793, A0A4Q7VUG3)
